MapMan bin: Chromatin organisation > DNA methylation
Species: Physcomitrium patens
Database: MapMan bin assignment (PLAZA 5.0)
Identifier: 12.5
Parent bin: Chromatin organisation
Child terms with annotated genes: Chromatin organisation > DNA methylation > RNA-directed DNA methylation (RdDM) pathway (22); Chromatin organisation > DNA methylation > RNA-independent DNA methylation (10); Chromatin organisation > DNA methylation > ROS1-mediated DNA demethylation (6); Chromatin organisation > DNA methylation > cytosine methylation reader activities (10)

Chromatin organisation > DNA methylation > RNA-directed DNA methylation (RdDM) pathway (22):
LOC112283096, LOC112278410, LOC112276711, LOC112276010, LOC112273649, LOC112290422, LOC112272811, Pp3c21_20330, LOC112289306, LOC112276162, LOC112292785, LOC112273263, LOC112292413, LOC112291462, LOC112281095, LOC112274062, LOC112282517, Pp3c15_12580, LOC112275623, Pp3c9_8990, LOC112288786, LOC112273645

Chromatin organisation > DNA methylation > RNA-independent DNA methylation (10):
- LOC112273452 (ATPase family AAA domain-containing protein At1g05910)
- LOC112275569 (uncharacterized LOC112275569)
- LOC112275858 (ATPase family AAA domain-containing protein At1g05910)
- LOC112280372 (E3 ubiquitin-protein ligase ORTHRUS 2)
- LOC112283921 (DNA (cytosine-5)-methyltransferase 1)
- LOC112285693 (uncharacterized LOC112285693)
- LOC112287870 (E3 ubiquitin-protein ligase ORTHRUS 2)
- LOC112288059 (ASI1-immunoprecipitated protein 1)
- LOC112288148 (DNA (cytosine-5)-methyltransferase 1A)
- LOC112294534 (chromatin remodeling protein DDM1)

Chromatin organisation > DNA methylation > ROS1-mediated DNA demethylation (6):
- LOC112275227 (transcriptional activator DEMETER)
- LOC112279050 (uncharacterized LOC112279050)
- LOC112281269 (transcriptional activator DEMETER)
- LOC112283264 (uncharacterized LOC112283264)
- LOC112284769 (uncharacterized LOC112284769)
- LOC112295233 (increased DNA methylation 2)

Chromatin organisation > DNA methylation > cytosine methylation reader activities (10):
- LOC112278086 (uncharacterized LOC112278086)
- LOC112281804 (putative methyl-CpG-binding domain protein 12)
- LOC112287362 (methyl-CpG-binding domain-containing protein 10)
- LOC112291432 (uncharacterized LOC112291432)
- LOC112291433 (uncharacterized LOC112291433)
- LOC112294156 (uncharacterized LOC112294156)
- LOC112294962 (DNA replication factor CDC6B)
- Pp3c10_6090
- Pp3c10_6100
- Pp3c14_5450
